Pathway: beta-Lactam resistance - Petrimonas sp. IBARAKI
KEGG pathway pet01501
Organism: Petrimonas sp. IBARAKI (Prokaryotes > Bacteria > Bacteroidota > Petrimonas)
The steps and any description are KEGG's general ones. This genome's genes are matched to them by orthology.
Only part of this genome's gene assignments is listed here.
Class: Human Diseases > Drug resistance: antimicrobial

The beta-lactam antibiotics are the most widely used group of antibiotics, which exert their effect by interfering with the structural crosslinking of peptidoglycans in bacterial cell walls. Over the past decades, a rapid increase in the number of beta-lactam-resistant clinical isolates is observed. Bacterial resistance to beta-lactam antibiotics can be achieved by any of the following strategies: producing inactivating enzymes called beta-lactamases, altering the beta-lactam targets of penicillin-binding proteins (PBPs), reducing transport of beta-lactams into the periplasmic space via changes in porins, and using the mechanisms for exclusion of beta-lactams by way of efflux pumps. Resistance may result from intrinsic properties of organisms, through gene mutations, and through plasmid- and transposon-specified genes.

## Interactions and regulation (reference wiring, genes placed by orthology)
Key: -> activation, -| inhibition, => induced expression, =| repressed expression, --- binding, -+- dissociation, ..> indirect effect, -/- lost interaction, ... state change.
PEIBARAKI_5744 [nagZ] -| PEIBARAKI_6498 [blaI] (indirect effect)
PEIBARAKI_5205 [bla2] -| beta-Lactam antibiotics
beta-Lactam antibiotics -| PEIBARAKI_6502 [mrcA]; PEIBARAKI_5502 [mrdA]; PEIBARAKI_4662 [ftsI]; the complex of PEIBARAKI_6069 [acrB]/PEIBARAKI_6564 [acrB] + PEIBARAKI_6070 [acrA] + PEIBARAKI_6068 [tolC]
beta-Lactam antibiotics -> PEIBARAKI_5810 [ampG] (indirect effect)
beta-Lactam antibiotics -> PEIBARAKI_5305 [blaR1]/PEIBARAKI_6499 [blaR1]/PEIBARAKI_6500 [blaR1]
PEIBARAKI_5305 [blaR1]/PEIBARAKI_6499 [blaR1]/PEIBARAKI_6500 [blaR1] -| PEIBARAKI_6498 [blaI]
PEIBARAKI_5810 [ampG] -> PEIBARAKI_5744 [nagZ] (indirect effect)

## Genes
PEIBARAKI_5744: Hypothetical protein [K01207; EC 3.2.1.52]
PEIBARAKI_6498: transcriptional repressor, CopY family [K02171]
PEIBARAKI_5305: Hypothetical protein [K02172]
PEIBARAKI_6499: Outer membrane transport energization protein TonB (TC 2.C.1.1.1) [K02172]
PEIBARAKI_6500: TonB family domain-containing protein [K02172]
PEIBARAKI_6070: Hypothetical protein [K03585]
PEIBARAKI_4662: Hypothetical protein [K03587; EC 3.4.16.4]
PEIBARAKI_6502: Hypothetical protein [K05366; EC 2.4.99.28, 3.4.16.4]
PEIBARAKI_5502: Penicillin-binding protein 2 [K05515; EC 3.4.16.4]
PEIBARAKI_5810: beta-lactamase induction signal transducer [K08218]
PEIBARAKI_6068: Hypothetical protein [K12340]
PEIBARAKI_5205: Beta-lactamase [K17837; EC 3.5.2.6]
PEIBARAKI_6069: multidrug efflux membrane fusion protein [K18138]
PEIBARAKI_6564: acriflavin resistance protein [K18138]
